Steroid hormone biosynthesis in unclassified Parabacteroides (metagenomic species pangenome msp_0316)
Subsystem of Gut microbiome atlas model msp_0316, a genome-scale metabolic model of unclassified Parabacteroides (metagenomic species pangenome msp_0316). It holds 4 reactions.
The model file names no subsystems; reactions are grouped by the subsystem or pathway that their identifiers have in BiGG, VMH, KEGG or MetaCyc, so a group may be only a fragment of its pathway.

1. 3beta-Hydroxyandrost-5-en-17-one 3-sulfate sulfohydrolase, EC 3.1.6.2
   H2O + Dehydroepiandrosterone sulfate → Sulfate + H+ + DHA  (cytosol)

2. Cholesterol-sulfate sulfohydrolase, EC 3.1.6.2
   Sulfate + Cholesterol ⇌ H2O + Cholesterol sulfate  (cytosol)

3. Pregnenolone-sulfate sulfohydrolase, EC 3.1.6.2
   Sulfate + Pregnenolone ⇌ H2O + Pregnenolone sulfate  (cytosol)

4. Estrone 3-sulfate sulfohydrolase, EC 3.1.6.1
   H2O + Estrone 3-sulfate → Sulfate + H+ + Estrone  (cytosol)